Metabolic network rhea_XANCP of Xanthomonas campestris pv. campestris (strain ATCC 33913 / DSM 3586 / NCPPB 528 / LMG 568 / P 25): one group of reactions.

- kynurenine 3-monooxygenase: NADP(+) + 3-hydroxy-L-kynurenine + H2O <=> NADPH + H(+) + L-kynurenine + O2 [generic compartment 1]. Genes: XCC1552
- FAD-dependent urate hydroxylase: urate + NADH + H(+) + O2 <=> (S)-5-hydroxyisourate + NAD(+) + H2O [generic compartment 1]. Genes: XCC0279
- 3-demethoxyubiquinol 3-hydroxylase: a 5-methoxy-2-methyl-3-(all-trans-polyprenyl)benzene-1,4-diol + AH2 + O2 <=> a 3-demethylubiquinol + A + H2O [generic compartment 1]. Genes: XCC0475

Group: Oxidoreductases: acting on paired donors, with incorporation or reduction of molecular oxygen. The oxygen incorporated need not be derived from O2 (EC 1.14)
